Photosynthesis > photophosphorylation > ATP synthase complex > peripheral CF1 subcomplex
Oropetium thomaeum, MapMan bin assignment (PLAZA 5.0)

Identifier: 1.1.9.2
Parent bin: Photosynthesis > photophosphorylation > ATP synthase complex
Child terms with annotated genes: Photosynthesis > photophosphorylation > ATP synthase complex > peripheral CF1 subcomplex > subunit gamma (1); Photosynthesis > photophosphorylation > ATP synthase complex > peripheral CF1 subcomplex > subunit delta (1)

Photosynthesis > photophosphorylation > ATP synthase complex > peripheral CF1 subcomplex > subunit gamma (1):
Ot_Chr7_g13452

Photosynthesis > photophosphorylation > ATP synthase complex > peripheral CF1 subcomplex > subunit delta (1):
Ot_Chr1_g04220
